A KEGG organism pathway
Organism: Methanobacterium congolense (Prokaryotes > Archaea > Methanobacteriota > Methanobacterium)
Projected from a reference pathway through KEGG orthologs, so not all of it need apply to this organism.

Genes:
- MCBB_0476: putative Brix domain-containing ribosomal biogenesis protein [K14561]
- MCBB_2063: putative NOP5 family protein MJ0694 [K14564]
- rnc (MCBB_1278): Ribonuclease 3 [K03685; EC 3.1.26.3]
- rnp1 (MCBB_1372): Ribonuclease P protein component 1 [K03538; EC 3.1.26.5]
- rnp2 (MCBB_0468): Ribonuclease P protein component 2 [K03537; EC 3.1.26.5]
- rnp3 (MCBB_0467): Ribonuclease P protein component 3 [K03539; EC 3.1.26.5]
- NOG1 (MCBB_0686): Nucleolar GTP-binding protein 1 [K06943]
- MCBB_1740: NMD3 family protein [K07562]
- eif6 (MCBB_1716): Translation initiation factor 6 [K03264]
- MCBB_0470: Ribosome maturation protein SDO1 homolog [K14574]
- MCBB_1724: putative adenylate kinase [K18532; EC 2.7.4.3]
- rio1 (MCBB_0303): RIO-type serine/threonine-protein kinase Rio1 [K07178; EC 2.7.11.1]

Name of this pathway: Ribosome biogenesis in eukaryotes - Methanobacterium congolense
KEGG pathway mcub03008
Class: Genetic Information Processing > Translation

Ribosomes are the cellular factories responsible for making proteins. In eukaryotes, ribosome biogenesis involves the production and correct assembly of four rRNAs and about 80 ribosomal proteins. It requires hundreds of factors not present in the mature particle. In the absence of these proteins, ribosome biogenesis is stalled and cell growth is terminated even under optimal growth conditions. The primary pre-rRNA transcript is assembled into the 90S pre-ribosome, which contains both 40S and 60S assembly factors. Within this complex, the pre-rRNA is cleaved. pre-60S ribosomes are subjected to several sequential processing steps in the nucleoplasm involving numerous assembly intermediates before it is exported to the cytoplasm and matured into the 60S ribosomal subunit. The pre-40S ribosome is matured to the small ribosomal subunit in the cytoplasm by cleavage.
